Pathway: D-Amino acid metabolism - Chlorella variabilis
KEGG pathway cvr00470
Organism: Chlorella variabilis (Eukaryotes > Plants > Green algae > Trebouxiophyceae)
Derived from the reference map by orthology, which does not show that the pathway is active here.
Class: Metabolism > Metabolism of other amino acids

Reactions
  cis-4-Hydroxy-D-proline => 1-Pyrroline-4-hydroxy-2-carboxylate. cis-4-Hydroxy-D-proline + Oxygen <=> 1-Pyrroline-4-hydroxy-2-carboxylate + Hydrogen peroxide (R04221, EC 1.4.3.3). Catalysed by D-amino-acid oxidase: CHLNCDRAFT_144079.
  D-Ornithine => 5-Amino-2-oxopentanoic acid. D-Ornithine + H2O + Oxygen <=> 5-Amino-2-oxopentanoic acid + Ammonia + Hydrogen peroxide (R02457, EC 1.4.3.3). Catalysed by D-amino-acid oxidase: CHLNCDRAFT_144079.
  D-Arginine => 5-Guanidino-2-oxopentanoate. D-Arginine + H2O + Oxygen <=> 5-Guanidino-2-oxopentanoate + Ammonia + Hydrogen peroxide (R02923, EC 1.4.3.3). Catalysed by D-amino-acid oxidase: CHLNCDRAFT_144079.
  L-Serine <=> D-Serine (R00589, EC 5.1.1.18). Catalysed by serine racemase: CHLNCDRAFT_56201.
  D-Cysteine => Pyruvate. D-Cysteine + H2O <=> Hydrogen sulfide + Ammonia + Pyruvate (R01874, EC 4.4.1.15). Catalysed by D-cysteine desulfhydrase: CHLNCDRAFT_138496, CHLNCDRAFT_34235.
  D-Proline => 1-Pyrroline-2-carboxylate. D-Proline + Oxygen <=> 1-Pyrroline-2-carboxylate + Hydrogen peroxide (R02894, EC 1.4.3.3). Catalysed by D-amino-acid oxidase: CHLNCDRAFT_144079.
  LL-2,6-Diaminoheptanedioate <=> meso-2,6-Diaminoheptanedioate (R02735, EC 5.1.1.7). Catalysed by diaminopimelate epimerase: CHLNCDRAFT_36797.
  meso-2,6-Diaminoheptanedioate => L-Lysine. meso-2,6-Diaminoheptanedioate <=> L-Lysine + CO2 (R00451, EC 4.1.1.20). Catalysed by diaminopimelate decarboxylase: CHLNCDRAFT_58576.
